A KEGG organism pathway
Organism: Sphaerospermopsis torques-reginae (Prokaryotes > Bacteria > Cyanobacteriota > Sphaerospermopsis)
Genes are placed on KEGG's reference pathway by orthology. The organism may not use every step.
Only part of this genome's gene assignments is listed here.

[Reactions]
  UDP-alpha-D-galactose <=> UDP-glucose. UDP-glucose <=> UDP-alpha-D-galactose (R00291, EC 5.1.3.2). Catalysed by UDP-glucose 4-epimerase: galE (K2F26_22610).
  D-Tagatose 6-phosphate <=> D-Tagatose 1,6-bisphosphate. D-Tagatose 6-phosphate + ATP <=> D-Tagatose 1,6-bisphosphate + ADP (R03236, EC 2.7.1.11). Catalysed by ATP-dependent phosphofructokinase / diphosphate-dependent phosphofructokinase: K2F26_13315.
  alpha-D-Glucose <=> alpha-D-Glucose 6-phosphate. ATP + alpha-D-Glucose <=> ADP + alpha-D-Glucose 6-phosphate (R01786, EC 2.7.1.2). Catalysed by glucokinase: K2F26_19905; glucokinase: K2F26_17805, K2F26_24145.

This pathway is Galactose metabolism - Sphaerospermopsis torques-reginae.
KEGG pathway stoq00052
Class: Metabolism > Carbohydrate metabolism
